L-proline degradation into L-glutamate in Candidozyma pseudohaemuli

Class: Amino-acid degradation. Proteins placed by automatic annotation (unreviewed entries).

Sub-pathway: L-glutamate from L-proline
Step 2 of 2: L-glutamate gamma-semialdehyde dehydrogenase (EC 1.2.1.88). Genes: C7M61_002888 (A0A2P7YQT0)
  L-glutamate 5-semialdehyde + NAD(+) + H2O = L-glutamate + NADH + 2 H(+) [RHEA:30235]
